EMBL GEMs Amycolatopsis halophila YIM 93223: Starch and sucrose metabolism
Organism: Amycolatopsis halophila YIM 93223
3 reactions and 3 genes.
The model file names no subsystems; reactions are grouped by the subsystem or pathway that their identifiers have in BiGG, VMH, KEGG or MetaCyc, so a group may be only a fragment of its pathway.

- ATP + H2O + Cellobiose → ADP + D-Glucose 6-phosphate + D-Glucose + H+ in the cytosol. Beta-glucoside kinase, encoded by WP_034271733.1.
- H2O + Maltose → 2 D-Glucose in the cytosol. Alpha glucosidase (EC 3.2.1.20), encoded by WP_084037412.1.
- Maltose + Phosphate → D-Glucose + Beta D Glucose 1 phosphate in the cytosol. Maltose phosphorylase (EC 2.4.1.8), encoded by WP_034271689.1.